Purine nucleoside salvage in Ancrocorticia populi

Class: Purine metabolism. Proteins placed by automatic annotation (unreviewed entries).

Member: purine-nucleoside phosphorylase (EC 2.4.2.1). Genes: DD236_04275 (A0A2V1KBC4)
  a purine 2'-deoxy-D-ribonucleoside + phosphate = a purine nucleobase + 2-deoxy-alpha-D-ribose 1-phosphate [RHEA:36431]
